Organism: Propioniciclava flava. Proteins placed by automatic annotation (unreviewed entries).

Member: D-alanine--D-alanine ligase (EC 6.3.2.4). Genes: ddl (C1706_00855, A0A4Q2EJ06), ddl (C1706_06050, A0A4Q2EL21)
  2 D-alanine + ATP = D-alanyl-D-alanine + ADP + phosphate + H(+) [RHEA:11224]
Member: UDP-N-acetylmuramate dehydrogenase (EC 1.3.1.98). Genes: murB (C1706_04740, A0A4Q2EIH0)
  UDP-N-acetyl-alpha-D-muramate + NADP(+) = UDP-N-acetyl-3-O-(1-carboxyvinyl)-alpha-D-glucosamine + NADPH + H(+) [RHEA:12248]
Member: glutamate racemase (EC 5.1.1.3). Genes: murI (C1706_09635, A0A4Q2EGQ1)
  L-glutamate = D-glutamate [RHEA:12813]
Member: UDP-N-acetylmuramoyl-L-alanine--D-glutamate ligase (EC 6.3.2.9). Genes: murD (C1706_07470, A0A4V1Q7F2)
  UDP-N-acetyl-alpha-D-muramoyl-L-alanine + D-glutamate + ATP = UDP-N-acetyl-alpha-D-muramoyl-L-alanyl-D-glutamate + ADP + phosphate + H(+) [RHEA:16429]
Member: UDP-N-acetylmuramate--L-alanine ligase (EC 6.3.2.8). Genes: murC (C1706_07485, A0A4Q2EFQ0)
  UDP-N-acetyl-alpha-D-muramate + L-alanine + ATP = UDP-N-acetyl-alpha-D-muramoyl-L-alanine + ADP + phosphate + H(+) [RHEA:23372]
Member: UDP-N-acetylmuramoyl-L-alanyl-D-glutamate--2,6-diaminopimelate ligase (EC 6.3.2.13). Genes: murE (C1706_07455, A0A4Q2EK67)
  UDP-N-acetyl-alpha-D-muramoyl-L-alanyl-D-glutamate + meso-2,6-diaminopimelate + ATP = UDP-N-acetyl-alpha-D-muramoyl-L-alanyl-gamma-D-glutamyl-meso-2,6-diaminopimelate + ADP + phosphate + H(+) [RHEA:23676]
Member: UDP-N-acetylmuramoyl-tripeptide--D-alanyl-D-alanine ligase (EC 6.3.2.10). Genes: murF (C1706_07460, A0A4Q2EI55)
  D-alanyl-D-alanine + UDP-N-acetyl-alpha-D-muramoyl-L-alanyl-gamma-D-glutamyl-meso-2,6-diaminopimelate + ATP = UDP-N-acetyl-alpha-D-muramoyl-L-alanyl-gamma-D-glutamyl-meso-2,6-diaminopimeloyl-D-alanyl-D-alanine + ADP + phosphate + H(+) [RHEA:28374]
Member: phospho-N-acetylmuramoyl-pentapeptide-transferase (EC 2.7.8.13). Genes: mraY (C1706_07465, A0A4Q2EFR2)
  UDP-N-acetyl-alpha-D-muramoyl-L-alanyl-gamma-D-glutamyl-meso-2,6-diaminopimeloyl-D-alanyl-D-alanine + di-trans,octa-cis-undecaprenyl phosphate = di-trans,octa-cis-undecaprenyl diphospho-N-acetyl-alpha-D-muramoyl-L-alanyl-D-glutamyl-meso-2,6-diaminopimeloyl-D-alanyl-D-alanine + UMP [RHEA:28386]
Member: undecaprenyldiphospho-muramoylpentapeptide beta-N-acetylglucosaminyltransferase (EC 2.4.1.227). Genes: murG (C1706_07480, A0A4Q2EGI1)
  di-trans,octa-cis-undecaprenyl diphospho-N-acetyl-alpha-D-muramoyl-L-alanyl-D-glutamyl-meso-2,6-diaminopimeloyl-D-alanyl-D-alanine + UDP-N-acetyl-alpha-D-glucosamine = di-trans,octa-cis-undecaprenyl diphospho-[N-acetyl-alpha-D-glucosaminyl-(1->4)]-N-acetyl-alpha-D-muramoyl-L-alanyl-D-glutamyl-meso-2,6-diaminopimeloyl-D-alanyl-D-alanine + UDP + H(+) [RHEA:31227]
Member: lipid II isoglutaminyl synthase (glutamine-hydrolyzing) (EC 6.3.5.13); glutaminase (EC 3.5.1.2). Genes: gatD (C1706_09550, A0A4Q2EIN9)
  beta-D-GlcNAc-(1->4)-Mur2Ac(oyl-L-Ala-gamma-D-Glu-L-Lys-D-Ala-D-Ala)-di-trans,octa-cis-undecaprenyl diphosphate + L-glutamine + ATP + H2O = beta-D-GlcNAc-(1->4)-Mur2Ac(oyl-L-Ala-D-isoglutaminyl-L-Lys-D-Ala-D-Ala)-di-trans,octa-cis-undecaprenyl diphosphate + L-glutamate + ADP + phosphate + H(+) [RHEA:57928]
  L-glutamine + H2O = L-glutamate + NH4(+) [RHEA:15889]
Member: lipid II isoglutaminyl synthase (glutamine-hydrolyzing) (EC 6.3.5.13). Genes: murT (C1706_09545, A0A4Q2EHE0)
  beta-D-GlcNAc-(1->4)-Mur2Ac(oyl-L-Ala-gamma-D-Glu-L-Lys-D-Ala-D-Ala)-di-trans,octa-cis-undecaprenyl diphosphate + L-glutamine + ATP + H2O = beta-D-GlcNAc-(1->4)-Mur2Ac(oyl-L-Ala-D-isoglutaminyl-L-Lys-D-Ala-D-Ala)-di-trans,octa-cis-undecaprenyl diphosphate + L-glutamate + ADP + phosphate + H(+) [RHEA:57928]
  beta-D-GlcNAc-(1->4)-Mur2Ac(oyl-L-Ala-gamma-D-Glu-L-Lys-D-Ala-D-Ala)-di-trans,octa-cis-undecaprenyl diphosphate + ATP = beta-D-GlcNAc-(1->4)-Mur2Ac(oyl-L-Ala-gamma-D-O-P-Glu-L-Lys-D-Ala-D-Ala)-di-trans,octa-cis-undecaprenyl diphosphate + ADP [RHEA:59488]
  beta-D-GlcNAc-(1->4)-Mur2Ac(oyl-L-Ala-gamma-D-O-P-Glu-L-Lys-D-Ala-D-Ala)-di-trans,octa-cis-undecaprenyl diphosphate + NH4(+) = beta-D-GlcNAc-(1->4)-Mur2Ac(oyl-L-Ala-D-isoglutaminyl-L-Lys-D-Ala-D-Ala)-di-trans,octa-cis-undecaprenyl diphosphate + phosphate + H(+) [RHEA:57932]
Other members. Genes: C1706_06620 (A0A4Q2EJU4), C1706_12695 (A0A4V1Q747)

Pathway: peptidoglycan biosynthesis (cell wall biogenesis) in Propioniciclava flava.
